Regulon: Zpz_sc00663.1.g00060.1.sm.mkhc targets
Species: Zoysia pacifica
Database: PlantRegMap

Genes with the motif in their promoter (572):
Zpz_sc00001.1.g00340.1.am.mk, Zpz_sc00001.1.g00660.1.am.mkhc, Zpz_sc00001.1.g01420.1.sm.mkhc, Zpz_sc00001.1.g01520.1.am.mk, Zpz_sc00001.1.g01750.1.sm.mkhc, Zpz_sc00001.1.g01820.1.sm.mkhc, Zpz_sc00001.1.g02730.1.am.mk, Zpz_sc00002.1.g01430.1.sm.mkhc, Zpz_sc00002.1.g01560.1.sm.mkhc, Zpz_sc00003.1.g00420.1.am.mk, Zpz_sc00003.1.g00830.1.sm.mk, Zpz_sc00004.1.g01320.1.am.mk, Zpz_sc00007.1.g00050.1.sm.mk, Zpz_sc00007.1.g00530.1.sm.mk, Zpz_sc00007.1.g01360.1.am.mk, Zpz_sc00008.1.g00340.1.am.mk, Zpz_sc00008.1.g00350.1.sm.mkhc, Zpz_sc00009.1.g00150.1.am.mk, Zpz_sc00011.1.g00810.1.es.mkhc, Zpz_sc00013.1.g01270.1.sm.mk, Zpz_sc00014.1.g00100.1.am.mk, Zpz_sc00016.1.g00310.1.am.mkhc, Zpz_sc00016.1.g01410.1.sm.mk, Zpz_sc00017.1.g00130.1.sm.mkhc, Zpz_sc00021.1.g00300.1.sm.mkhc,
Zpz_sc00021.1.g00630.1.am.mk, Zpz_sc00022.1.g00320.1.am.mk, Zpz_sc00023.1.g00100.1.am.mkhc, Zpz_sc00024.1.g00610.1.sm.mk, Zpz_sc00026.1.g00890.1.am.mk, Zpz_sc00027.1.g00360.1.am.mk, Zpz_sc00028.1.g00360.1.am.mk, Zpz_sc00029.1.g00040.1.am.mk, Zpz_sc00031.1.g00320.1.sm.mk, Zpz_sc00031.1.g00860.1.sm.mk, Zpz_sc00032.1.g00420.1.sm.mk, Zpz_sc00033.1.g00190.1.am.mk, Zpz_sc00033.1.g00340.1.am.mk, Zpz_sc00034.1.g00210.1.am.mk, Zpz_sc00036.1.g00910.1.am.mk, Zpz_sc00036.1.g00920.1.am.mk, Zpz_sc00042.1.g00470.1.am.mk, Zpz_sc00044.1.g00120.1.sm.mk, Zpz_sc00046.1.g00470.1.am.mk, Zpz_sc00046.1.g00480.1.am.mk, Zpz_sc00046.1.g01000.1.sm.mkhc, Zpz_sc00049.1.g00350.1.am.mk, Zpz_sc00051.1.g00150.1.am.mk, Zpz_sc00052.1.g00210.1.sm.mkhc, Zpz_sc00057.1.g00300.1.am.mk,
Zpz_sc00058.1.g00660.1.sm.mkhc, Zpz_sc00058.1.g00680.1.am.mk, Zpz_sc00060.1.g00310.1.am.mkhc, Zpz_sc00061.1.g00380.1.sm.mk, Zpz_sc00062.1.g00170.1.sm.mkhc, Zpz_sc00062.1.g00280.1.am.mk, Zpz_sc00062.1.g00740.1.am.mk, Zpz_sc00065.1.g00110.1.sm.mk, Zpz_sc00066.1.g00190.1.am.mk, Zpz_sc00069.1.g00070.1.am.mkhc, Zpz_sc00069.1.g00730.1.am.mk, Zpz_sc00070.1.g00040.1.am.mk, Zpz_sc00070.1.g00180.1.sm.mk, Zpz_sc00070.1.g00200.1.sm.mk, Zpz_sc00071.1.g00060.1.sm.mk, Zpz_sc00071.1.g00210.1.sm.mk, Zpz_sc00073.1.g00380.1.sm.mk, Zpz_sc00074.1.g00570.1.am.mkhc, Zpz_sc00074.1.g00730.1.am.mk, Zpz_sc00080.1.g00420.1.am.mk, Zpz_sc00081.1.g00160.1.am.mk, Zpz_sc00085.1.g00080.1.am.mk, Zpz_sc00086.1.g00390.1.sm.mk, Zpz_sc00087.1.g00020.1.am.mk, Zpz_sc00093.1.g00200.1.am.mk,
Zpz_sc00097.1.g00740.1.sm.mkhc, Zpz_sc00100.1.g00060.1.sm.mk, Zpz_sc00102.1.g00040.1.sm.mkhc, Zpz_sc00104.1.g00620.1.am.mk, Zpz_sc00106.1.g00140.1.sm.mkhc, Zpz_sc00109.1.g00620.1.am.mk, Zpz_sc00117.1.g00630.1.am.mk, Zpz_sc00119.1.g00190.1.am.mk, Zpz_sc00122.1.g00130.1.am.mk, Zpz_sc00123.1.g00250.1.am.mk, Zpz_sc00127.1.g00070.1.sm.mkhc, Zpz_sc00127.1.g00650.1.sm.mk, Zpz_sc00127.1.g00660.1.am.mk, Zpz_sc00128.1.g00080.1.am.mk, Zpz_sc00129.1.g00020.1.am.mk, Zpz_sc00129.1.g00050.1.am.mk, Zpz_sc00130.1.g00480.1.sm.mk, Zpz_sc00142.1.g00480.1.am.mk, Zpz_sc00146.1.g00250.1.am.mk, Zpz_sc00149.1.g00590.1.am.mk, Zpz_sc00156.1.g00090.1.am.mk, Zpz_sc00157.1.g00490.1.am.mk, Zpz_sc00158.1.g00150.1.es.mkhc, Zpz_sc00158.1.g00340.1.am.mk, Zpz_sc00159.1.g00110.1.sm.mk,
Zpz_sc00160.1.g00130.1.sm.mkhc, Zpz_sc00165.1.g00250.1.sm.mkhc, Zpz_sc00171.1.g00560.1.am.mk, Zpz_sc00172.1.g00550.1.sm.mk, Zpz_sc00173.1.g00090.1.sm.mk, Zpz_sc00174.1.g00250.1.sm.mk, Zpz_sc00175.1.g00110.1.am.mk, Zpz_sc00175.1.g00330.1.am.mk, Zpz_sc00175.1.g00420.1.sm.mk, Zpz_sc00179.1.g00010.1.sm.mkhc, Zpz_sc00179.1.g00050.1.sm.mk, Zpz_sc00187.1.g00220.1.sm.mkhc, Zpz_sc00190.1.g00100.1.sm.mk, Zpz_sc00193.1.g00020.1.am.mk, Zpz_sc00198.1.g00010.1.sm.mk, Zpz_sc00198.1.g00060.1.sm.mk, Zpz_sc00200.1.g00090.1.sm.mk, Zpz_sc00203.1.g00110.1.am.mkhc, Zpz_sc00207.1.g00040.1.am.mk, Zpz_sc00228.1.g00270.1.am.mk, Zpz_sc00236.1.g00410.1.am.mk, Zpz_sc00236.1.g00420.1.am.mk, Zpz_sc00238.1.g00520.1.am.mk, Zpz_sc00245.1.g00190.1.sm.mkhc, Zpz_sc00249.1.g00110.1.am.mk,
Zpz_sc00250.1.g00140.1.am.mk, Zpz_sc00253.1.g00400.1.es.mkhc, Zpz_sc00258.1.g00070.1.am.mk, Zpz_sc00259.1.g00490.1.sm.mk, Zpz_sc00261.1.g00210.1.sm.mk, Zpz_sc00265.1.g00100.1.sm.mk, Zpz_sc00266.1.g00180.1.am.mk, Zpz_sc00269.1.g00210.1.am.mk, Zpz_sc00271.1.g00180.1.am.mk, Zpz_sc00272.1.g00180.1.am.mk, Zpz_sc00274.1.g00010.1.am.mk, Zpz_sc00275.1.g00490.1.am.mkhc, Zpz_sc00275.1.g00500.1.am.mkhc, Zpz_sc00278.1.g00390.1.sm.mkhc, Zpz_sc00278.1.g00400.1.sm.mkhc, Zpz_sc00278.1.g00410.1.sm.mk, Zpz_sc00281.1.g00430.1.am.mk, Zpz_sc00283.1.g00290.1.sm.mkhc, Zpz_sc00284.1.g00090.1.am.mk, Zpz_sc00284.1.g00130.1.sm.mk, Zpz_sc00286.1.g00370.1.am.mkhc, Zpz_sc00291.1.g00220.1.sm.mk, Zpz_sc00299.1.g00170.1.sm.mk, Zpz_sc00302.1.g00170.1.am.mk, Zpz_sc00306.1.g00160.1.sm.mk,
Zpz_sc00307.1.g00300.1.am.mk, Zpz_sc00310.1.g00210.1.am.mk, Zpz_sc00313.1.g00170.1.sm.mkhc, Zpz_sc00316.1.g00360.1.am.mkhc, Zpz_sc00322.1.g00290.1.am.mk, Zpz_sc00323.1.g00060.1.am.mk, Zpz_sc00336.1.g00090.1.am.mk, Zpz_sc00337.1.g00230.1.am.mk, Zpz_sc00341.1.g00460.1.am.mk, Zpz_sc00344.1.g00050.1.sm.mkhc, Zpz_sc00344.1.g00060.1.am.mk, Zpz_sc00344.1.g00110.1.sm.mkhc, Zpz_sc00362.1.g00250.1.sm.mk, Zpz_sc00364.1.g00050.1.sm.mkhc, Zpz_sc00378.1.g00020.1.am.mk, Zpz_sc00380.1.g00050.1.am.mkhc, Zpz_sc00387.1.g00070.1.sm.mkhc, Zpz_sc00387.1.g00150.1.am.mk, Zpz_sc00400.1.g00170.1.sm.mkhc, Zpz_sc00403.1.g00180.1.am.mk, Zpz_sc00411.1.g00170.1.am.mk, Zpz_sc00412.1.g00340.1.sm.mkhc, Zpz_sc00412.1.g00350.1.am.mk, Zpz_sc00412.1.g00380.1.am.mk, Zpz_sc00417.1.g00180.1.am.mk,
Zpz_sc00419.1.g00150.1.sm.mkhc, Zpz_sc00422.1.g00200.1.sm.mkhc, Zpz_sc00425.1.g00090.1.am.mk, Zpz_sc00427.1.g00090.1.am.mk, Zpz_sc00428.1.g00120.1.sm.mk, Zpz_sc00434.1.g00030.1.sm.mkhc, Zpz_sc00449.1.g00180.1.am.mk, Zpz_sc00457.1.g00040.1.sm.mkhc, Zpz_sc00471.1.g00280.1.sm.mkhc, Zpz_sc00472.1.g00180.1.sm.mkhc, Zpz_sc00483.1.g00170.1.am.mkhc, Zpz_sc00488.1.g00030.1.sm.mkhc, Zpz_sc00490.1.g00080.1.sm.mkhc, Zpz_sc00491.1.g00170.1.sm.mkhc, Zpz_sc00491.1.g00210.1.am.mk, Zpz_sc00497.1.g00260.1.am.mk, Zpz_sc00497.1.g00270.1.sm.mk, Zpz_sc00505.1.g00060.1.am.mk, Zpz_sc00507.1.g00090.1.am.mk, Zpz_sc00509.1.g00080.1.am.mk, Zpz_sc00511.1.g00280.1.sm.mkhc, Zpz_sc00515.1.g00150.1.am.mk, Zpz_sc00532.1.g00270.1.sm.mk, Zpz_sc00544.1.g00080.1.am.mk, Zpz_sc00547.1.g00030.1.am.mk,
Zpz_sc00562.1.g00200.1.sm.mk, Zpz_sc00571.1.g00010.1.am.mk, Zpz_sc00577.1.g00010.1.am.mk, Zpz_sc00582.1.g00050.1.sm.mkhc, Zpz_sc00588.1.g00030.1.sm.mk, Zpz_sc00595.1.g00360.1.sm.mkhc, Zpz_sc00604.1.g00100.1.am.mk, Zpz_sc00604.1.g00110.1.am.mk, Zpz_sc00604.1.g00130.1.am.mk, Zpz_sc00607.1.g00210.1.am.mk, Zpz_sc00607.1.g00280.1.am.mk, Zpz_sc00608.1.g00110.1.am.mk, Zpz_sc00614.1.g00010.1.am.mk, Zpz_sc00626.1.g00080.1.sm.mk, Zpz_sc00626.1.g00150.1.am.mk, Zpz_sc00632.1.g00050.1.sm.mk, Zpz_sc00646.1.g00130.1.am.mk, Zpz_sc00657.1.g00090.1.am.mk, Zpz_sc00661.1.g00060.1.sm.mkhc, Zpz_sc00681.1.g00060.1.sm.mk, Zpz_sc00684.1.g00080.1.am.mk, Zpz_sc00686.1.g00330.1.sm.mk, Zpz_sc00693.1.g00070.1.am.mkhc, Zpz_sc00714.1.g00270.1.sm.mk, Zpz_sc00717.1.g00340.1.am.mk,
Zpz_sc00719.1.g00050.1.sm.mk, Zpz_sc00719.1.g00230.1.am.mk, Zpz_sc00719.1.g00240.1.am.mk, Zpz_sc00726.1.g00100.1.sm.mkhc, Zpz_sc00727.1.g00200.1.sm.mkhc, Zpz_sc00738.1.g00150.1.am.mk, Zpz_sc00738.1.g00160.1.am.mk, Zpz_sc00749.1.g00080.1.am.mk, Zpz_sc00750.1.g00040.1.am.mk, Zpz_sc00751.1.g00070.1.am.mk, Zpz_sc00755.1.g00060.1.sm.mk, Zpz_sc00759.1.g00160.1.sm.mkhc, Zpz_sc00767.1.g00050.1.sm.mkhc, Zpz_sc00777.1.g00210.1.am.mk, Zpz_sc00779.1.g00010.1.am.mk, Zpz_sc00779.1.g00120.1.sm.mk, Zpz_sc00779.1.g00130.1.am.mk, Zpz_sc00780.1.g00050.1.am.mk, Zpz_sc00780.1.g00110.1.sm.mk, Zpz_sc00782.1.g00280.1.am.mk, Zpz_sc00798.1.g00080.1.sm.mk, Zpz_sc00802.1.g00110.1.sm.mkhc, Zpz_sc00813.1.g00030.1.am.mk, Zpz_sc00815.1.g00060.1.am.mk, Zpz_sc00835.1.g00220.1.am.mk,
Zpz_sc00851.1.g00130.1.sm.mk, Zpz_sc00854.1.g00230.1.am.mk, Zpz_sc00856.1.g00040.1.am.mk, Zpz_sc00856.1.g00100.1.sm.mk, Zpz_sc00870.1.g00140.1.am.mk, Zpz_sc00871.1.g00030.1.sm.mk, Zpz_sc00873.1.g00050.1.am.mk, Zpz_sc00873.1.g00070.1.am.mk, Zpz_sc00879.1.g00050.1.am.mk, Zpz_sc00879.1.g00060.1.sm.mkhc, Zpz_sc00881.1.g00020.1.sm.mk, Zpz_sc00882.1.g00010.1.am.mk, Zpz_sc00882.1.g00020.1.sm.mk, Zpz_sc00896.1.g00060.1.sm.mkhc, Zpz_sc00897.1.g00200.1.sm.mkhc, Zpz_sc00897.1.g00210.1.sm.mkhc, Zpz_sc00898.1.g00010.1.sm.mkhc, Zpz_sc00905.1.g00140.1.sm.mkhc, Zpz_sc00911.1.g00230.1.am.mk, Zpz_sc00911.1.g00240.1.am.mk, Zpz_sc00922.1.g00040.1.sm.mkhc, Zpz_sc00926.1.g00220.1.sm.mkhc, Zpz_sc00935.1.g00140.1.am.mkhc, Zpz_sc00935.1.g00230.1.am.mk, Zpz_sc00941.1.g00040.1.am.mk,
Zpz_sc00941.1.g00120.1.am.mk, Zpz_sc00942.1.g00150.1.am.mk, Zpz_sc00945.1.g00030.1.am.mk, Zpz_sc00957.1.g00320.1.am.mk, Zpz_sc00965.1.g00070.1.es.mkhc, Zpz_sc00966.1.g00300.1.am.mkhc, Zpz_sc00971.1.g00100.1.am.mk, Zpz_sc00981.1.g00070.1.sm.mkhc, Zpz_sc00984.1.g00130.1.am.mk, Zpz_sc00989.1.g00110.1.am.mk, Zpz_sc00995.1.g00010.1.am.mk, Zpz_sc01002.1.g00030.1.am.mk, Zpz_sc01008.1.g00280.1.am.mk, Zpz_sc01011.1.g00170.1.sm.mkhc, Zpz_sc01016.1.g00040.1.sm.mk, Zpz_sc01021.1.g00090.1.am.mk, Zpz_sc01043.1.g00050.1.sm.mkhc, Zpz_sc01044.1.g00010.1.am.mkhc, Zpz_sc01048.1.g00070.1.sm.mk, Zpz_sc01052.1.g00050.1.am.mk, Zpz_sc01059.1.g00120.1.es.mkhc, Zpz_sc01066.1.g00230.1.am.mkhc, Zpz_sc01075.1.g00130.1.sm.mk, Zpz_sc01083.1.g00090.1.sm.mk, Zpz_sc01087.1.g00240.1.sm.mkhc,
Zpz_sc01092.1.g00140.1.sm.mkhc, Zpz_sc01093.1.g00030.1.am.mk, Zpz_sc01096.1.g00200.1.sm.mk, Zpz_sc01115.1.g00040.1.sm.mk, Zpz_sc01119.1.g00100.1.am.mk, Zpz_sc01122.1.g00160.1.sm.mkhc, Zpz_sc01130.1.g00100.1.am.mk, Zpz_sc01132.1.g00030.1.am.mk, Zpz_sc01132.1.g00040.1.sm.mk, Zpz_sc01151.1.g00100.1.am.mk, Zpz_sc01158.1.g00210.1.am.mk, Zpz_sc01161.1.g00020.1.am.mk, Zpz_sc01161.1.g00060.1.am.mk, Zpz_sc01179.1.g00020.1.am.mk, Zpz_sc01188.1.g00150.1.am.mk, Zpz_sc01208.1.g00040.1.am.mk, Zpz_sc01232.1.g00160.1.am.mk, Zpz_sc01236.1.g00180.1.sm.mk, Zpz_sc01237.1.g00020.1.am.mk, Zpz_sc01247.1.g00110.1.sm.mkhc, Zpz_sc01252.1.g00070.1.sm.mkhc, Zpz_sc01253.1.g00060.1.sm.mk, Zpz_sc01257.1.g00150.1.am.mk, Zpz_sc01265.1.g00040.1.am.mk, Zpz_sc01282.1.g00190.1.am.mk,
Zpz_sc01282.1.g00200.1.am.mk, Zpz_sc01282.1.g00250.1.sm.mk, Zpz_sc01285.1.g00020.1.sm.mk, Zpz_sc01286.1.g00050.1.am.mk, Zpz_sc01294.1.g00170.1.sm.mk, Zpz_sc01305.1.g00230.1.sm.mk, Zpz_sc01306.1.g00100.1.am.mk, Zpz_sc01310.1.g00090.1.am.mk, Zpz_sc01314.1.g00010.1.am.mk, Zpz_sc01314.1.g00020.1.am.mk, Zpz_sc01322.1.g00050.1.sm.mkhc, Zpz_sc01322.1.g00060.1.am.mk, Zpz_sc01332.1.g00050.1.sm.mkhc, Zpz_sc01334.1.g00070.1.am.mk, Zpz_sc01334.1.g00090.1.sm.mkhc, Zpz_sc01343.1.g00010.1.am.mk, Zpz_sc01349.1.g00040.1.sm.mk, Zpz_sc01364.1.g00090.1.am.mk, Zpz_sc01364.1.g00100.1.am.mk, Zpz_sc01376.1.g00070.1.am.mk, Zpz_sc01378.1.g00070.1.sm.mk, Zpz_sc01379.1.g00040.1.sm.mk, Zpz_sc01384.1.g00190.1.am.mk, Zpz_sc01385.1.g00070.1.am.mk, Zpz_sc01387.1.g00040.1.am.mk,
Zpz_sc01388.1.g00020.1.am.mk, Zpz_sc01402.1.g00100.1.sm.mk, Zpz_sc01403.1.g00030.1.am.mk, Zpz_sc01431.1.g00150.1.am.mk, Zpz_sc01431.1.g00160.1.am.mk, Zpz_sc01431.1.g00170.1.am.mk, Zpz_sc01436.1.g00070.1.sm.mkhc, Zpz_sc01441.1.g00010.1.am.mk, Zpz_sc01441.1.g00020.1.sm.mk, Zpz_sc01450.1.g00030.1.am.mk, Zpz_sc01458.1.g00180.1.am.mk, Zpz_sc01479.1.g00020.1.sm.mk, Zpz_sc01505.1.g00020.1.am.mk, Zpz_sc01511.1.g00190.1.am.mk, Zpz_sc01521.1.g00050.1.sm.mkhc, Zpz_sc01527.1.g00130.1.sm.mkhc, Zpz_sc01528.1.g00040.1.sm.mkhc, Zpz_sc01528.1.g00080.1.am.mk, Zpz_sc01528.1.g00140.1.sm.mkhc, Zpz_sc01541.1.g00080.1.sm.mkhc, Zpz_sc01549.1.g00070.1.am.mk, Zpz_sc01562.1.g00080.1.am.mk, Zpz_sc01563.1.g00030.1.sm.mk, Zpz_sc01572.1.g00020.1.am.mk, Zpz_sc01590.1.g00030.1.am.mkhc,
Zpz_sc01608.1.g00180.1.am.mkhc, Zpz_sc01614.1.g00030.1.sm.mk, Zpz_sc01614.1.g00040.1.am.mk, Zpz_sc01619.1.g00170.1.sm.mk, Zpz_sc01619.1.g00180.1.am.mk, Zpz_sc01628.1.g00010.1.am.mk, Zpz_sc01657.1.g00040.1.am.mk, Zpz_sc01667.1.g00020.1.sm.mk, Zpz_sc01684.1.g00010.1.am.mk, Zpz_sc01685.1.g00020.1.sm.mk, Zpz_sc01687.1.g00140.1.sm.mkhc, Zpz_sc01689.1.g00170.1.sm.mkhc, Zpz_sc01699.1.g00160.1.am.mk, Zpz_sc01699.1.g00170.1.am.mkhc, Zpz_sc01704.1.g00020.1.am.mk, Zpz_sc01707.1.g00030.1.sm.mk, Zpz_sc01709.1.g00030.1.am.mk, Zpz_sc01717.1.g00110.1.am.mk, Zpz_sc01744.1.g00120.1.am.mk, Zpz_sc01753.1.g00080.1.am.mk, Zpz_sc01775.1.g00020.1.am.mk, Zpz_sc01788.1.g00070.1.am.mk, Zpz_sc01809.1.g00030.1.am.mk, Zpz_sc01819.1.g00050.1.sm.mkhc, Zpz_sc01826.1.g00070.1.am.mk,
Zpz_sc01846.1.g00190.1.sm.mk, Zpz_sc01859.1.g00090.1.am.mk, Zpz_sc01885.1.g00050.1.sm.mkhc, Zpz_sc01886.1.g00100.1.sm.mk, Zpz_sc01893.1.g00060.1.am.mk, Zpz_sc01899.1.g00070.1.am.mk, Zpz_sc01919.1.g00050.1.sm.mkhc, Zpz_sc01921.1.g00030.1.sm.mk, Zpz_sc01940.1.g00020.1.am.mk, Zpz_sc01959.1.g00110.1.sm.mk, Zpz_sc01968.1.g00030.1.am.mk, Zpz_sc01987.1.g00110.1.sm.mk, Zpz_sc02007.1.g00100.1.am.mk, Zpz_sc02017.1.g00020.1.sm.mkhc, Zpz_sc02040.1.g00070.1.sm.mkhc, Zpz_sc02060.1.g00090.1.sm.mk, Zpz_sc02083.1.g00020.1.sm.mkhc, Zpz_sc02089.1.g00010.1.sm.mkhc, Zpz_sc02099.1.g00070.1.am.mk, Zpz_sc02121.1.g00090.1.am.mk, Zpz_sc02126.1.g00110.1.am.mk, Zpz_sc02143.1.g00010.1.am.mk, Zpz_sc02148.1.g00040.1.sm.mk, Zpz_sc02153.1.g00130.1.sm.mkhc, Zpz_sc02155.1.g00070.1.am.mk,
Zpz_sc02162.1.g00080.1.am.mk, Zpz_sc02195.1.g00060.1.am.mk, Zpz_sc02213.1.g00150.1.am.mk, Zpz_sc02219.1.g00040.1.sm.mkhc, Zpz_sc02226.1.g00030.1.am.mk, Zpz_sc02227.1.g00010.1.am.mk, Zpz_sc02228.1.g00080.1.am.mk, Zpz_sc02242.1.g00060.1.sm.mkhc, Zpz_sc02266.1.g00010.1.am.mk, Zpz_sc02277.1.g00080.1.es.mkhc, Zpz_sc02291.1.g00100.1.sm.mkhc, Zpz_sc02310.1.g00080.1.am.mk, Zpz_sc02312.1.g00060.1.am.mk, Zpz_sc02317.1.g00110.1.am.mk, Zpz_sc02319.1.g00020.1.am.mk, Zpz_sc02328.1.g00060.1.am.mk, Zpz_sc02344.1.g00050.1.am.mk, Zpz_sc02349.1.g00010.1.am.mk, Zpz_sc02349.1.g00090.1.sm.mk, Zpz_sc02359.1.g00060.1.sm.mkhc, Zpz_sc02362.1.g00140.1.sm.mk, Zpz_sc02368.1.g00100.1.am.mk, Zpz_sc02370.1.g00060.1.sm.mk, Zpz_sc02379.1.g00040.1.am.mk, Zpz_sc02380.1.g00060.1.am.mk,
Zpz_sc02393.1.g00060.1.am.mk, Zpz_sc02395.1.g00130.1.sm.mk, Zpz_sc02434.1.g00070.1.sm.mkhc, Zpz_sc02438.1.g00080.1.am.mk, Zpz_sc02459.1.g00050.1.am.mk, Zpz_sc02495.1.g00050.1.sm.mkhc, Zpz_sc02535.1.g00070.1.sm.mkhc, Zpz_sc02537.1.g00100.1.am.mk, Zpz_sc02547.1.g00080.1.sm.mkhc, Zpz_sc02555.1.g00060.1.am.mk, Zpz_sc02558.1.g00010.1.am.mk, Zpz_sc02587.1.g00060.1.am.mk, Zpz_sc02595.1.g00040.1.am.mk, Zpz_sc02610.1.g00100.1.sm.mkhc, Zpz_sc02642.1.g00060.1.sm.mk, Zpz_sc02648.1.g00030.1.am.mkhc, Zpz_sc02648.1.g00090.1.am.mk, Zpz_sc02681.1.g00020.1.sm.mk, Zpz_sc02682.1.g00020.1.sm.mkhc, Zpz_sc02712.1.g00010.1.am.mk, Zpz_sc02748.1.g00010.1.am.mk, Zpz_sc02769.1.g00030.1.sm.mkhc, Zpz_sc02789.1.g00020.1.am.mk, Zpz_sc02789.1.g00030.1.am.mk, Zpz_sc02808.1.g00050.1.am.mk,
Zpz_sc02837.1.g00070.1.sm.mkhc, Zpz_sc02844.1.g00020.1.sm.mk, Zpz_sc02862.1.g00030.1.sm.mk, Zpz_sc02865.1.g00070.1.am.mk, Zpz_sc02871.1.g00040.1.sm.mk, Zpz_sc02880.1.g00020.1.am.mk, Zpz_sc02882.1.g00040.1.am.mk, Zpz_sc02906.1.g00020.1.am.mk, Zpz_sc02917.1.g00030.1.am.mk, Zpz_sc02927.1.g00080.1.am.mk, Zpz_sc02936.1.g00070.1.am.mk, Zpz_sc02937.1.g00040.1.am.mk, Zpz_sc02941.1.g00050.1.sm.mk, Zpz_sc02947.1.g00020.1.am.mk, Zpz_sc02996.1.g00040.1.am.mk, Zpz_sc02996.1.g00050.1.am.mk, Zpz_sc03019.1.g00010.1.am.mk, Zpz_sc03054.1.g00020.1.am.mk, Zpz_sc03055.1.g00110.1.am.mk, Zpz_sc03075.1.g00060.1.sm.mk, Zpz_sc03110.1.g00040.1.sm.mkhc, Zpz_sc03142.1.g00010.1.am.mk, Zpz_sc03142.1.g00020.1.am.mk, Zpz_sc03181.1.g00010.1.sm.mkhc, Zpz_sc03191.1.g00040.1.am.mk,
Zpz_sc03217.1.g00010.1.am.mk, Zpz_sc03218.1.g00010.1.am.mk, Zpz_sc03225.1.g00010.1.am.mk, Zpz_sc03336.1.g00020.1.am.mk, Zpz_sc03379.1.g00010.1.am.mk, Zpz_sc03393.1.g00020.1.am.mk, Zpz_sc03396.1.g00010.1.am.mk, Zpz_sc03431.1.g00020.1.am.mk, Zpz_sc03431.1.g00030.1.sm.mkhc, Zpz_sc03441.1.g00010.1.sm.mk, Zpz_sc03441.1.g00020.1.am.mk, Zpz_sc03453.1.g00030.1.am.mk, Zpz_sc03453.1.g00040.1.am.mk, Zpz_sc03478.1.g00010.1.am.mk, Zpz_sc03492.1.g00060.1.sm.mk, Zpz_sc03495.1.g00040.1.sm.mkhc, Zpz_sc03540.1.g00020.1.sm.mk, Zpz_sc03592.1.g00050.1.am.mk, Zpz_sc03622.1.g00020.1.sm.mkhc, Zpz_sc03661.1.g00020.1.am.mk, Zpz_sc03713.1.g00040.1.sm.mkhc, Zpz_sc03714.1.g00010.1.am.mk, Zpz_sc03720.1.g00010.1.am.mk, Zpz_sc03740.1.g00050.1.am.mk, Zpz_sc03839.1.g00010.1.am.mk,
Zpz_sc03840.1.g00020.1.am.mk, Zpz_sc03903.1.g00010.1.am.mk, Zpz_sc03948.1.g00020.1.am.mk, Zpz_sc03973.1.g00030.1.sm.mkhc, Zpz_sc04033.1.g00010.1.am.mk, Zpz_sc04034.1.g00030.1.sm.mkhc, Zpz_sc04071.1.g00020.1.am.mk, Zpz_sc04073.1.g00040.1.am.mkhc, Zpz_sc04087.1.g00030.1.am.mk, Zpz_sc04103.1.g00010.1.am.mk, Zpz_sc04107.1.g00010.1.am.mk, Zpz_sc04109.1.g00060.1.am.mk, Zpz_sc04159.1.g00020.1.am.mk, Zpz_sc04211.1.g00020.1.am.mk, Zpz_sc04235.1.g00020.1.am.mk, Zpz_sc04275.1.g00020.1.am.mk, Zpz_sc04281.1.g00010.1.am.mk, Zpz_sc04299.1.g00040.1.sm.mkhc, Zpz_sc04366.1.g00020.1.sm.mkhc, Zpz_sc04386.1.g00020.1.sm.mkhc, Zpz_sc04433.1.g00020.1.am.mk, Zpz_sc04435.1.g00020.1.am.mk, Zpz_sc04492.1.g00010.1.sm.mk, Zpz_sc04516.1.g00050.1.am.mk, Zpz_sc04521.1.g00030.1.am.mk,
Zpz_sc04567.1.g00080.1.am.mk, Zpz_sc04580.1.g00010.1.am.mk, Zpz_sc04634.1.g00010.1.am.mkhc, Zpz_sc04829.1.g00010.1.am.mk, Zpz_sc04979.1.g00050.1.am.mk, Zpz_sc05088.1.g00020.1.am.mk, Zpz_sc05135.1.g00010.1.am.mk, Zpz_sc05149.1.g00010.1.sm.mkhc, Zpz_sc05201.1.g00020.1.sm.mkhc, Zpz_sc05278.1.g00030.1.sm.mk, Zpz_sc05317.1.g00010.1.am.mk, Zpz_sc05502.1.g00010.1.am.mk, Zpz_sc05530.1.g00010.1.am.mk, Zpz_sc05546.1.g00010.1.am.mk, Zpz_sc06085.1.g00010.1.am.mk, Zpz_sc06124.1.g00010.1.am.mk, Zpz_sc06195.1.g00020.1.sm.mkhc, Zpz_sc07036.1.g00010.1.am.mk, Zpz_sc07622.1.g00010.1.am.mk, Zpz_sc07935.1.g00010.1.am.mk, Zpz_sc07972.1.g00010.1.am.mk, Zpz_sc10082.1.g00010.1.am.mk
